AGORA2 Methanobrevibacter ruminantium M1: Histidine metabolism
Organism: Methanobrevibacter ruminantium M1
11 reactions and 12 genes.
Reactions are grouped by the subsystem they have in other AGORA2 strains.

1. ATP phosphoribosyltransferase, EC 2.4.2.17
   ATP + 5-Phospho-alpha-D-ribose 1-diphosphate -> Diphosphate + 1-(5-Phosphoribosyl)-ATP  (cytoplasm)
   Genes: g.224117.CDS.61 or g.224117.CDS.1666

2. phosphoribosyl-ATP pyrophosphatase, EC 3.6.1.31
   H2O + 1-(5-Phosphoribosyl)-ATP -> H+ + Diphosphate + 1-(5-Phosphoribosyl)-AMP  (cytoplasm)
   Genes: g.224117.CDS.1170 and g.224117.CDS.2137

3. phosphoribosyl-AMP cyclohydrolase, EC 3.5.4.19
   H2O + 1-(5-Phosphoribosyl)-AMP -> 1-(5-Phosphoribosyl)-5-[(5-phosphoribosylamino)methylideneamino]imidazole-4-carboxamide  (cytoplasm)
   Genes: g.224117.CDS.1170 and g.224117.CDS.2137

4. 1-(5-phosphoribosyl)-5-[(5-phosphoribosylamino)methylideneamino)imidazole-4-carboxamide isomerase, EC 5.3.1.16
   1-(5-Phosphoribosyl)-5-[(5-phosphoribosylamino)methylideneamino]imidazole-4-carboxamide <-> 5-[(5-phospho-1-deoxyribulos-1-ylamino)methylideneamino]-1-(5-phosphoribosyl)imidazole-4-carboxamide  (cytoplasm)
   Genes: g.224117.CDS.1622

5. Imidazole-glycerol-3-phosphate synthase, EC 2.4.2.-
   L-glutamine + 5-[(5-phospho-1-deoxyribulos-1-ylamino)methylideneamino]-1-(5-phosphoribosyl)imidazole-4-carboxamide -> 5-Amino-1-(5-Phospho-D-ribosyl)imidazole-4-carboxamide + D-erythro-1-(Imidazol-4-yl)glycerol 3-phosphate + L-glutamate + H+  (cytoplasm)
   Genes: (g.224117.CDS.671 and g.224117.CDS.625) or g.224117.CDS.1845

6. imidazoleglycerol-phosphate dehydratase, EC 4.2.1.19
   D-erythro-1-(Imidazol-4-yl)glycerol 3-phosphate -> H2O + 3-(Imidazol-4-yl)-2-oxopropyl phosphate  (cytoplasm)
   Genes: g.224117.CDS.2200

7. Histidinol-phosphate aminotransferase (EC 2.6.1.9)
   2-Oxoglutarate + L-Histidinol phosphate <-> L-glutamate + 3-(Imidazol-4-yl)-2-oxopropyl phosphate  (cytoplasm)
   Genes: g.224117.CDS.101 and unknown gene

8. histidinol dehydrogenase, EC 1.1.1.23
   H2O + L-Histidinol + 2 NAD+ -> 3 H+ + L-histidine + 2 NADH  (cytoplasm)
   Genes: g.224117.CDS.1851

9. L-histidinol:NAD+ oxidoreductase
   L-Histidinol + NAD+ <-> H+ + L-Histidinal + NADH  (cytoplasm)
   Genes: g.224117.CDS.1851 or g.224117.CDS.1851

10. L-histidinal:NAD+ oxidoreductase
   H2O + L-Histidinal + NAD+ -> 2 H+ + L-histidine + NADH  (cytoplasm)
   Genes: g.224117.CDS.1851 or g.224117.CDS.1851

11. Imidazole Acetaldeyde Dehydrogenase, EC 1.2.1.3
   H2O + imidazole-4-acetaldehyde + NAD+ -> 2 H+ + imidazol-4-ylacetate + NADH  (cytoplasm)
   Genes: g.224117.CDS.698

Genes: g.224117.CDS.61, g.224117.CDS.1666, g.224117.CDS.1851, g.224117.CDS.101, g.224117.CDS.671, g.224117.CDS.625, g.224117.CDS.1845, g.224117.CDS.2200, g.224117.CDS.698, g.224117.CDS.1170, g.224117.CDS.2137, g.224117.CDS.1622